# Nicotinate and nicotinamide metabolism - Abyssogena phaseoliformis symbiont
KEGG pathway aphf00760
Organism: Abyssogena phaseoliformis symbiont (Prokaryotes > Bacteria > other Gammaproteobacteria > unclassified Gammaproteobacteria)
The steps and any description are KEGG's general ones. This genome's genes are matched to them by orthology.
Class: Metabolism > Metabolism of cofactors and vitamins

NAD biosynthesis, aspartate => quinolinate => NAD (module M00115, complete in this genome)
Step 1: L-Aspartate => Iminoaspartate. L-Aspartate + Oxygen <=> Iminoaspartate + Hydrogen peroxide (R00481, EC 1.4.3.16). Catalysed by L-aspartate oxidase: nadB (CVPH_1175).
Step 2: Iminoaspartate => Quinolinate. Quinolinate + 2 H2O + Orthophosphate <=> Iminoaspartate + Glycerone phosphate (R04292, EC 2.5.1.72). Catalysed by quinolinate synthase: nadA (CVPH_0346).
Step 3: Quinolinate => Nicotinate D-ribonucleotide. Nicotinate D-ribonucleotide + Diphosphate + CO2 <=> Quinolinate + 5-Phospho-alpha-D-ribose 1-diphosphate (R03348, EC 2.4.2.19). Catalysed by nicotinate-nucleotide pyrophosphorylase (carboxylating): nadC (CVPH_1329).
Step 4: Nicotinate D-ribonucleotide <=> Deamino-NAD+. ATP + Nicotinate D-ribonucleotide <=> Diphosphate + Deamino-NAD+ (R03005, EC 2.7.7.18). Catalysed by nicotinate-nucleotide adenylyltransferase: nadD (CVPH_0274).
Step 5: Deamino-NAD+ => NAD+. ATP + Deamino-NAD+ + L-Glutamine + H2O <=> AMP + Diphosphate + NAD+ + L-Glutamate (R00257, EC 6.3.5.1). Catalysed by NAD+ synthase (glutamine-hydrolysing): nadE (CVPH_0701).

Further reactions
  Nicotinate D-ribonucleotide => Nicotinate D-ribonucleoside. Nicotinate D-ribonucleotide + H2O <=> Nicotinate D-ribonucleoside + Orthophosphate (R03346, EC 3.1.3.5). Catalysed by 5'/3'-nucleotidase: surE (CVPH_1107).
  Nicotinamide D-ribonucleotide <=> NAD+. ATP + Nicotinamide D-ribonucleotide <=> Diphosphate + NAD+ (R00137, EC 2.7.7.18). Catalysed by nicotinate-nucleotide adenylyltransferase: nadD.
  NAD+ => NADP+. ATP + NAD+ <=> ADP + NADP+ (R00104, EC 2.7.1.23). Catalysed by NAD+ kinase: ppnK (CVPH_1523).
  Nicotinamide D-ribonucleotide => Nicotinate D-ribonucleotide. Nicotinamide D-ribonucleotide + H2O <=> Nicotinate D-ribonucleotide + Ammonia (R02322, EC 3.5.1.42). Catalysed by nicotinamide-nucleotide amidase: cinA (CVPH_0412).
  Nicotinamide D-ribonucleotide => Nicotinamide-beta-riboside. Nicotinamide D-ribonucleotide + H2O <=> Nicotinamide-beta-riboside + Orthophosphate (R02323, EC 3.1.3.5). Catalysed by 5'/3'-nucleotidase: surE.

Modules complete in this genome
  NAD biosynthesis, aspartate => quinolinate => NAD (M00115)
